EMBL GEMs Nocardia terpenica IFM 0406: Aromatic Acid Breakdown
Organism: Nocardia terpenica IFM 0406
3 reactions and 5 genes.
The model file names no subsystems; reactions are grouped by the subsystem or pathway that their identifiers have in BiGG, VMH, KEGG or MetaCyc, so a group may be only a fragment of its pathway.

reaction | equation | compartment | EC | gene rule | PMID
3HOXPACt2pp: HPA permease | H+ [periplasm] + 3 Hydroxyphenylacetic acid [periplasm] -> H+ [cytosol] + 3 Hydroxyphenylacetic acid [cytosol] | several | - | WP_067591956.1 or WP_082871266.1 | -
3HPAOX: HPA monooxygenase | H+ + NADH + O2 + 3 Hydroxyphenylacetic acid -> H2O + NAD+ + 3-4-Dihydroxyphenylacetate | cytosol | 1.14.14.9 | WP_067583286.1 and WP_082870963.1 | -
PACt1: Phenylacetic acid transport via outer membrane porin | Phenylacetic acid [extracellular space] <-> Phenylacetic acid [periplasm] | several | - | WP_067579696.1 | -

Genes: WP_067591956.1, WP_082871266.1, WP_067583286.1, WP_082870963.1, WP_067579696.1